# Biotin metabolism - Streptomyces rimosus
KEGG pathway srim00780
Organism: Streptomyces rimosus (Prokaryotes > Bacteria > Actinomycetota > Streptomyces)
Projected from a reference pathway through KEGG orthologs, so not all of it need apply to this organism.
Class: Metabolism > Metabolism of cofactors and vitamins

Biotin (vitamin H or vitamin B7) is the essential cofactor of biotin-dependent carboxylases, such as pyruvate carboxylase and acetyl-CoA carboxylase. Mammals cannot synthesize biotin, while in bacteria, fungi, and plants it is synthesized from pimelate thioester through different pathways. In E. coli and many organisms, pimelate thioester is derived from malonyl-ACP. The pathway starts with the methylation to malonyl-ACP methyl ester, followed by the fatty acid chain elongation cycle to form pimeloyl-ACP methyl ester, which is then demethylated to form pimeloyl-ACP. Pimeloyl-ACP is converted to biotin through the final four steps in the biotin bicyclic ring assembly, which are conserved among biotin-producing organisms. In B. subtilis, biotin is derived from pimeloyl-ACP formed by oxidative cleavage of long-chain acyl-ACPs. Some bacteria synthesize biotin from pimeloyl-CoA derived from pimelate. Biotin is covalently attached to biotin-dependent carboxylase by biotin protein ligase, also known as holocarboxylase synthase in mammals, to form an active holocarboxylase. After degradation of the biotinylated carboxylase into biocytin, it is further degraded by biotinidase to release free biotin, which is recycled in holocarboxylase synthesis. Biotin is catabolized by beta-oxidation of the valeric acid side chain or oxidation of sulfur in the heterocyclic ring.

Biotin biosynthesis, pimeloyl-ACP/CoA => biotin (module M00123, complete in this genome):
1. Pimeloyl-[acyl-carrier protein] => 8-Amino-7-oxononanoate. Pimeloyl-[acyl-carrier protein] + L-Alanine <=> 8-Amino-7-oxononanoate + Acyl-carrier protein + CO2 (R10124, EC 2.3.1.47). Catalysed by 8-amino-7-oxononanoate synthase: CP984_37240, CP984_04505.
2. New starting compound: Pimeloyl-CoA => 8-Amino-7-oxononanoate. Pimeloyl-CoA + L-Alanine <=> 8-Amino-7-oxononanoate + CoA + CO2 (R03210, EC 2.3.1.47). Catalysed by 8-amino-7-oxononanoate synthase: CP984_37240, CP984_04505.
3. 8-Amino-7-oxononanoate => 7,8-Diaminononanoate. S-Adenosyl-L-methionine + 8-Amino-7-oxononanoate <=> S-Adenosyl-4-methylthio-2-oxobutanoate + 7,8-Diaminononanoate (R03231, EC 2.6.1.62). Catalysed by adenosylmethionine---8-amino-7-oxononanoate aminotransferase: CP984_37230.
4. 7,8-Diaminononanoate => Dethiobiotin. ATP + 7,8-Diaminononanoate + CO2 <=> ADP + Orthophosphate + Dethiobiotin (R03182, EC 6.3.3.3). Catalysed by dethiobiotin synthetase: bioD (CP984_37225).
5. Dethiobiotin => Biotin. Dethiobiotin + Sulfur donor + 2 S-Adenosyl-L-methionine + 2 e- + 2 H+ <=> Biotin + 2 L-Methionine + 2 5'-Deoxyadenosine (R01078, EC 2.8.1.6). Catalysed by biotin synthase: bioB (CP984_37235).

Further reactions:
* Malonyl-[acp] methyl ester => 3-Ketoglutaryl-[acp] methyl ester. Malonyl-[acp] methyl ester + Malonyl-[acyl-carrier protein] <=> 3-Ketoglutaryl-[acp] methyl ester + CO2 + Acyl-carrier protein (R10115, EC 2.3.1.179). Catalysed by 3-oxoacyl-[acyl-carrier-protein] synthase II: CP984_04785, CP984_17905, fabF (CP984_17935), CP984_28095, CP984_33625.
* 3-Ketoglutaryl-[acp] methyl ester => 3-Hydroxyglutaryl-[acp] methyl ester. 3-Ketoglutaryl-[acp] methyl ester + NADPH + H+ <=> 3-Hydroxyglutaryl-[acp] methyl ester + NADP+ (R10116, EC 1.1.1.100). Catalysed by 3-oxoacyl-[acyl-carrier protein] reductase: CP984_06145, CP984_06655, CP984_13205, CP984_28720, CP984_31795, fabG (CP984_31895), CP984_33155, CP984_35930, CP984_35965.
* Glutaryl-[acp] methyl ester => 3-Ketopimeloyl-[acp] methyl ester. Glutaryl-[acp] methyl ester + Malonyl-[acyl-carrier protein] <=> 3-Ketopimeloyl-[acp] methyl ester + CO2 + Acyl-carrier protein (R10119, EC 2.3.1.179). Catalysed by 3-oxoacyl-[acyl-carrier-protein] synthase II: CP984_04785, CP984_17905, fabF, CP984_28095, CP984_33625.
* 3-Ketopimeloyl-[acp] methyl ester => 3-Hydroxypimeloyl-[acp] methyl ester. 3-Ketopimeloyl-[acp] methyl ester + NADPH + H+ <=> 3-Hydroxypimeloyl-[acp] methyl ester + NADP+ (R10120, EC 1.1.1.100). Catalysed by 3-oxoacyl-[acyl-carrier protein] reductase: CP984_06145, CP984_06655, CP984_13205, CP984_28720, CP984_31795, fabG, CP984_33155, CP984_35930, CP984_35965.
* 8-Amino-7-(carboxyamino)nonanoate => Dethiobiotin. 8-Amino-7-(carboxyamino)nonanoate + ATP <=> Dethiobiotin + ADP + Orthophosphate (R12934, EC 6.3.3.3). Catalysed by dethiobiotin synthetase: bioD.
* Biotin => Biotinyl-5'-AMP. ATP + Biotin <=> Diphosphate + Biotinyl-5'-AMP (R01074, EC 6.3.4.15). Catalysed by BirA family transcriptional regulator, biotin operon repressor / biotin---[acetyl-CoA-carboxylase] ligase: CP984_14585.
* Biotinyl-5'-AMP => Holo-[carboxylase]. Biotinyl-5'-AMP + Apo-[carboxylase] <=> AMP + Holo-[carboxylase] (R05145, EC 6.3.4.15). Catalysed by BirA family transcriptional regulator, biotin operon repressor / biotin---[acetyl-CoA-carboxylase] ligase: CP984_14585.

Compounds on the reference map, across all species:
L-Lysine; Urea; Biotin; 7,8-Diaminononanoate; Pimeloyl-CoA; 8-Amino-7-oxononanoate; Malonyl-[acyl-carrier protein]; Biotinyl-CoA; Dethiobiotin; Pimelate; Biocytin; Biotinyl-5'-AMP; Holo-[carboxylase]; Malonyl-[acp] methyl ester; Pimeloyl-[acyl-carrier protein]; Pimeloyl-[acyl-carrier protein] methyl ester; 3-Ketoglutaryl-[acp] methyl ester; 3-Hydroxyglutaryl-[acp] methyl ester; Enoylglutaryl-[acp] methyl ester; Glutaryl-[acp] methyl ester; 3-Ketopimeloyl-[acp] methyl ester; 3-Hydroxypimeloyl-[acp] methyl ester; Enoylpimeloyl-[acp] methyl ester; Bisnorbiotin; Tetranorbiotin; Biotin sulfoxide; Biotin sulfone; Long-chain acyl-[acyl-carrier protein]; 8-Amino-7-(carboxyamino)nonanoate

Modules complete in this genome:
* Biotin biosynthesis, pimeloyl-ACP/CoA => biotin (M00123)

Related pathways:
* Fatty acid biosynthesis; Lysine degradation
